2598458.3 (emmamglass/ProbioticsAndWomensHealth): Reactions with no subsystem
Organism: Cohnella cholangitidis
116 reactions and 360 genes.
Identifiers like noa:BKM31_32915 are KEGG genes, often of other species, which seem to stand in for this genome's matching genes.

1. Cyanoglycoside glucohydrolase (rxn32425_c), EC 3.2.1.21
   Cyanoglycoside + H2O ⇌ Cyanohydrin + D-Glucose  (cytosol)
   Genes: noa:BKM31_32915 or coh:EAV92_13095 or csr:Cspa_c47760 or pbk:Back11_43170 or plut:EI981_16815 or pjd:Pjdr2_1931 or coh:EAV92_14670 or pbk:Back11_32290 or pjd:Pjdr2_1850 or pfla:Pflav_048140 or now:GBF35_11770 or mfol:DXT68_14260 or coh:EAV92_14335 or bacq:DOE78_20185 or hor:Hore_04180 or cfus:CYFUS_002380 or pta:HPL003_21835 or lpk:LACPI_0678 or cohn:KCTCHS21_59140

2. B-Galactosidase (rxn29965_c), EC 3.2.1.108, 3.2.1.23
   Galactose + D-Glucose → LACT + H2O  (cytosol)
   Genes: kpnk:BN49_2708 or pmw:B2K_21680 or lrs:PX52LOC_03356 or fpal:HYN49_04050 or alus:STSP2_02529 or pms:KNP414_06207 or cohn:KCTCHS21_24250 or pmw:B2K_29645 or tsc:TSC_c19250

3. NADH:(quinone-acceptor) oxidoreductase (rxn06429_c), EC 1.6.5.2
   Vitamin K + NADH + H+ ⇌ Reduced Vitamin K + NAD  (cytosol)
   Genes: gmc:GY4MC1_3245 or pbk:Back11_19490 or enc:ECL_02110 or pdo:PSDT_0022 or paej:H70737_13555 or cohn:KCTCHS21_29550 or keb:GXN75_08875 or byi:BYI23_C006310 or dpi:BN4_11775 or dgi:Desgi_2643 or fki:FK004_05220

4. Pled (rxn26310_c), EC 2.7.7.65
   2 GTP ⇌ 2 PPi + cdiGMP + 2 H+  (cytosol)
   Genes: mai:MICA_2186 or mzi:HWN40_09105 or dfg:B0537_03725 or nsa:Nitsa_1620 or nap:C3L23_05350 or mgm:Mmc1_2943 or afw:Anae109_2257 or gtl:EP073_05690 or caby:Cabys_1654 or syne:Syn6312_2165 or wsu:WS0344 or rpod:E0E05_07375 or pgo:FSB84_16470 or sva:SVA_0957 or dgg:DGI_2473 or mrm:A7982_06421 or din:Selin_1616 or rbs:RHODOSMS8_00412 or ppd:Ppro_0115 or dau:Daud_0377 or sphn:BV902_20090 or pep:AQ505_20000 or dpr:Despr_0118 or tim:GMBLW1_41820 or aab:A4R43_11530 or miv:C4E04_18330 or wsu:WS0414 or coh:EAV92_11360 or bif:N288_19860 or dap:Dacet_1843 or palb:EJC50_10450 or fgg:FSB75_09435 or noe:CLI64_06350 or mci:Mesci_4157 or psyh:D0S48_12660 or pod:PODO_08260 or cpaf:C6V80_04745 or gtl:EP073_00665 or dax:FDQ92_08120 or gba:J421_2715 or scl:sce2847 or psuu:Psuf_074940 or pht:BLM14_10260 or gao:A2G06_00385 or amr:AM1_1960 or mls:MSLAZ_1145 or cck:Ccar_12450 or tjr:TherJR_1765 or mev:Metev_1159 or coh:EAV92_08875 or kst:KSMBR1_1896 or pek:FFJ24_001360 or sesp:BN6_44170 or paco:AACT_2886 or mbu:Mbur_1899 or metm:MSMTP_1866 or sua:Saut_0637 or glo:Glov_1760 or cdc:CD196_0477 or bbe:BBR47_50760 or sua:Saut_1873 or kal:KALB_2852 or sfu:Sfum_0719 or pseg:D3H65_14115 or cyj:Cyan7822_4020 or afl:Aflv_1936 or cad:Curi_c28900 or byi:BYI23_D007100 or nam:NAMH_1049 or bagr:BA6348_06115

5. Phosphodiesterase (Misleading) (rxn26073_c), EC 3.1.4.52
   H2O + cdiGMP ⇌ 5'-Phosphoguanylyl(3'->5')guanosine + H+  (cytosol)
   Genes: efe:EFER_1580 or ksc:CD178_02739 or sks:FCN78_13890 or lew:DAI21_21145 or gxy:GLX_04210 or salh:HMF8227_02526 or mad:HP15_p187g91 or bsan:CHH28_07175 or psm:PSM_A1198 or zdf:AN401_00140 or scot:HBA18_16695

6. N-Acetylmuramoyl-Ala amidohydrolase (rxn02875_c), EC 3.5.1.28
   N-Acetylmuramoyl-Ala + H2O ⇌ N-Acetyl-D-muramoate + L-Alanine  (cytosol)
   Genes: roc:HF520_02550 or cohn:KCTCHS21_26610 or pow:IJ21_00230 or plw:D5F53_26180 or cohn:KCTCHS21_37710 or pyg:AWM70_09490 or pchi:PC41400_12200 or gfe:Gferi_09825 or pib:BBD41_03740 or pbq:C3V37_07715 or psab:PSAB_15575 or hli:HLI_21600 or coh:EAV92_08800 or amic:Ami3637_10875 or ppsc:EHS13_24710 or tco:Theco_1791 or plw:D5F53_18270 or pih:UB51_05905 or dku:Desku_2110 or cohn:KCTCHS21_53970 or pmq:PM3016_543 or pjd:Pjdr2_1783 or hsc:HVS_11665 or aun:AWM73_00700 or dgi:Desgi_0960 or hmn:HM131_08600 or afla:FHG64_01435 or mta:Moth_0517 or hals:D7D81_14495 or plut:EI981_01220 or pste:PSTEL_17235 or pmw:B2K_02800 or salq:SYNTR_1887 or coh:EAV92_22585 or bce:BC3524 or pnp:IJ22_02790 or pms:KNP414_02835 or dku:Desku_0366 or asm:MOUSESFB_0218 or ttm:Tthe_0752 or ppsc:EHS13_18970 or bmeg:BG04_76 or cpo:COPRO5265_1143 or bcy:Bcer98_3449 or asoc:CB4_04178 or pprt:ET464_04950 or cth:Cthe_0605 or cohn:KCTCHS21_23120 or ssr:SALIVB_1124 or pcx:LPB68_03045 or pjd:Pjdr2_1663 or non:NOS3756_29020 or pth:PTH_0786 or anx:ACH33_16560 or hmo:HM1_2720 or pbv:AR543_16195 or tsh:Tsac_2552 or cohn:KCTCHS21_21370

7. Protein biosynthesis (protein_rxn)
   0.5 L-Alanine + 0.25 L-Arginine + 0.5 L-Asparagine + 0.5 L-Aspartate + 0.05 L-Cysteine + 0.25 L-Glutamine + 0.5 L-Glutamate + 0.5 Glycine + 0.05 L-Histidine + 0.5 L-Isoleucine + 0.5 L-Leucine + 0.5 L-Lysine + 0.25 L-Methionine + 0.5 L-Phenylalanine + 0.25 L-Proline + 0.5 L-Serine + 0.5 L-Threonine + 0.05 L-Tryptophan + 0.25 L-Tyrosine + 0.5 L-Valine + H2O + 20 ATP → Protein biosynthesis + 20 ADP + 20 Phosphate  (cytosol)

8. Biomass Reaction (biomass_GmPos)
   0.4 Protein biosynthesis + 0.15 RNA transcription + 0.05 DNA replication + 0.05 Lipid + 0.2 Cell Wall polymer + 0.2 Cofactor Pool + 20 H2O + 20 ATP → Biomass + 20 ADP + 20 Phosphate  (cytosol)

9. Nicotinate Nucleotide Pyrophosphate Phosphoribosyltransferase Carboxylating (rxn31437_c)
   5 PRPP + 3 Quinolinate + H+ → 13 CO + 3 Nicotinate ribonucleotide + 6 PPi  (cytosol)
   Genes: cohn:KCTCHS21_00780

10. Reduced-Riboflavin:Nad+ Oxidoreductase (rxn08521_c), EC 1.5.1.30, 1.5.1.41
   Riboflavin + NADH + 2 H+ ⇌ Reduced riboflavin + NAD  (cytosol)
   Genes: ljo:LJ_0549

11. Fadh2:Nad+ Oxidoreductase (rxn08458_c), EC 1.5.1.37
   NADH + FAD + H+ ⇌ NAD + FADH2  (cytosol)
   Genes: ljo:LJ_0549

12. Geranylgeranyl Reductase (rxn31424_c)
   Geranylgeranyl diphosphate + NADPH + 5 H+ ⇌ NADP + Phytyl diphosphate  (cytosol)
   Genes: alv:Alvin_2646 or hhk:HH1059_06380

13. 2-dehydro-L-idonate:NADP+ 5-oxidoreductase (rxn15833_c), EC 1.1.1.274
   2-Dehydro-D-galactonate + NADP ⇌ 2,5-diketo-D-gluconate + NADPH + H+  (cytosol)
   Genes: pri:PRIO_5630 or amyy:YIM_39670 or srw:TUE45_07145

14. Aconitate Hydratase, Glyoxysome (rxn35518_c), EC 4.2.1.3
   Citrate ⇌ Isocitrate  (cytosol)
   Genes: hyf:DTO96_101282 or cohn:KCTCHS21_51450

15. (FeFe)-hydrogenase (rxn35454_c), EC 1.12.7.2, 1.12.99.-
   2 Reducedferredoxin + 2 H+ ⇌ 2 Oxidizedferredoxin + H2  (cytosol)
   Genes: mfo:Metfor_0144 or tce:A3L02_07795 or atm:ANT_22050

16. 2-oxoglutarate synthase (rxn31312_c), EC 1.2.7.3
   CO2 + H+ + Succinyl-CoA + Reducedferredoxin ⇌ CoA + 2-Oxoglutarate + Oxidizedferredoxin  (cytosol)
   Genes: pyg:AWM70_05370 or cohn:KCTCHS21_37500 or cohn:KCTCHS21_37510

17. Phenylacetyl-CoA oxygenase/reductase (rxn12776_c)
   O2 + Phenylacetyl-CoA + H2 ⇌ 1,2-Dihydroxy-1,2-dihydrophenylacetyl-CoA  (cytosol)

18. 1,2-Dihydroxy-1,2-dihydrophenylacetyl-CoA Hydratase/Isomerase/Ketothiolase complex (rxn12772_c)
   1,2-Dihydroxy-1,2-dihydrophenylacetyl-CoA + 2 H2O + CoA ⇌ Acetyl-CoA + H+ + (3S)-3-Hydroxyadipyl-CoA + H2  (cytosol)

19. Acetyl-Coa Carboxylase (Biotin-Dependent) (rxn34705_c), EC 6.4.1.2
   Acetyl-CoA + Carboxybiotin-carboxyl-carrier protein ⇌ Malonyl-CoA + Holo-[carboxylase]  (cytosol)
   Genes: cohn:KCTCHS21_43870 or cohn:KCTCHS21_43880

20. B-Ketoacyl Synthetase (Palmitate, N-C16:0) (rxn05291_c)
   14 NADPH + Acetyl-CoA + 20 H+ + 7 Malonyl-CoA → 6 H2O + 14 NADP + 8 CoA + 7 CO2 + Palmitate  (cytosol)

21. Lysophospholipase L2 (2-acylglycerophosphotidate, n-C16:0) (rxn08820_c), EC 3.1.1.5
   2-hexadecanoyl-sn-glycerol 3-phosphate + H2O ⇌ 2 H+ + Glycerol-3-phosphate + Palmitate  (cytosol)

22. glycerol-3-phosphate acyltransferase (C14:0) (rxn08547_c), EC 2.3.1.15
   Glycerol-3-phosphate + Myristoyl-ACP ⇌ 1-tetradecanoyl-sn-glycerol 3-phosphate + ACP  (cytosol)

23. 1-tetradecanoyl-sn-glycerol 3-phosphate O-acyltransferase (n-C14:0) (rxn08084_c), EC 2.3.1.51
   1-tetradecanoyl-sn-glycerol 3-phosphate + H+ + Myristoyl-ACP ⇌ 1,2-ditetradecanoyl-sn-glycerol 3-phosphate + ACP  (cytosol)

24. diacylglycerol kinase (n-C14:0) (rxn08295_c), EC 2.7.1.107
   ATP + 1,2-Diacyl-sn-glycerol ditetradecanoyl ⇌ 1,2-ditetradecanoyl-sn-glycerol 3-phosphate + ADP  (cytosol)

25. CDP-Diacylglycerol pyrophostatase (n-C14:0) (rxn08200_c), EC 3.6.1.26
   CDP-1,2-ditetradecanoylglycerol + H2O ⇌ CMP + H+ + 1,2-ditetradecanoyl-sn-glycerol 3-phosphate  (cytosol)

26. Phosphatidylglycerol synthase (n-C16:0) (rxn09111_c), EC 2.7.8.5
   CDP-1,2-dihexadecanoylglycerol + Glycerol-3-phosphate ⇌ Phosphatidylglycerophosphate dihexadecanoyl + CMP  (cytosol)

27. Lipid composition (lipid_rxn)
   0.005 Phosphatidylglycerophosphate ditetradecanoyl + 0.005 Diglucosyl-1,2 dimyristoylglycerol + 0.005 Phosphatidylglycerophosphate dihexadecanoyl + 0.005 Phosphatidylglycerol dioctadecanoyl + 0.005 Diglucosyl-1,2 dipalmitoylglycerol + 0.005 Monoglucosyl-1,2 dipalmitoylglycerol + 0.005 Monoglucosyl-1,2 dimyristoylglycerol → Lipid  (cytosol)

28. Phosphatidylglycerol synthase (n-C14:0) (rxn09109_c), EC 2.7.8.5
   Glycerol-3-phosphate + CDP-1,2-ditetradecanoylglycerol ⇌ CMP + Phosphatidylglycerophosphate ditetradecanoyl  (cytosol)

29. Lysophospholipase L2 (2-acylglycerophosphotidate, n-C18:0) (rxn08822_c), EC 3.1.1.5
   2-octadecanoyl-sn-glycerol 3-phosphate + H2O ⇌ 2 H+ + Glycerol-3-phosphate + ocdca  (cytosol)

30. Phospholipase A1 (phosphatidate, n-C18:0) (periplasm) (rxn09128_c), EC 3.1.1.32
   H2O + 1,2-dioctadecanoyl-sn-glycerol 3-phosphate ⇌ H+ + ocdca + 2-octadecanoyl-sn-glycerol 3-phosphate  (cytosol)

31. Phospholipase A1 (phosphatidate, n-C16:0) (periplasm) (rxn09126_c), EC 3.1.1.32
   H2O + 1,2-dihexadecanoyl-sn-glycerol 3-phosphate ⇌ H+ + Palmitate + 2-hexadecanoyl-sn-glycerol 3-phosphate  (cytosol)

32. biotin carboxylase (rxn34708_c), EC 6.3.4.14
   ATP + H2CO3 + Holo-[carboxylase] ⇌ ADP + Phosphate + Carboxybiotin-carboxyl-carrier protein + H+  (cytosol)
   Genes: cohn:KCTCHS21_24760

33. acetyl-CoA:phosphinothricin N-acetyltransferase (rxn15875_c), EC 2.3.1.183
   L-2-Amino-4-(hydroxymethylphosphinyl)butanoate + Acetyl-CoA ⇌ N-Acetylphinothricin + CoA + H+  (cytosol)
   Genes: svc:STVA_27230

34. Cofactor Pool (cofactor_rxn)
   0.005 Mn2+ + 0.005 Ca2+ + 0.005 BIOT + 0.005 PAN + 0.005 Pyridoxol + 0.005 Folate + 0.005 Nicotinamide + 0.005 ABEE + 0.005 Riboflavin + 0.005 Thiamin + 0.005 Co2+ + 0.005 Mg + 0.005 Na+ + 0.005 Fe2+ + 0.005 K+ + 0.005 Cl- + 0.005 Acetyl-CoA + 0.0005 CoA + 0.0005 FAD + 0.005 NAD + 0.005 NADH + 0.005 NADP + 0.005 NADPH + 0.005 ATP + 0.005 ADP + 0.5 Phosphate + 0.005 PPi + 0.005 GTP + 0.005 GDP → Cofactor Pool  (cytosol)

35. Fatty acid oxidation (octadecanoate) (rxn10106_c)
   8 NADH + PPi + AMP + 9 Acetyl-CoA + 9 H+ + 8 FADH2 → ocdca + 8 H2O + ATP + 8 NAD + 9 CoA + 8 FAD  (cytosol)

36. rxn41598_c, EC 1.18.6.2
   40 H2O + 40 ATP + N2 + 12 Reduced-ferredoxins ⇌ 40 ADP + 40 Phosphate + 2 NH3 + 26 H+ + 3 H2 + 12 Oxidized-ferredoxins  (cytosol)

37. menaquinol:O2 oxidoreductase (H+-transporting) (rxn16334_c), EC 1.10.3.12
   O2 + 2 Menaquinol ⇌ 2 H2O + 2 mql7  (cytosol)
   Genes: gjf:M493_18160 or bxi:BK049_09615 or tvu:AB849_010785 or anx:ACH33_00660 or cohn:KCTCHS21_56640

38. rxn03282 (rxn03282_c), EC 1.1.1.1
   5beta-Cholestane-3alpha,7alpha,26-triol + NAD ⇌ 3alpha,7alpha-Dihydroxy-5beta-cholestan-26-al + NADH + H+  (cytosol)
   Genes: btk:BT9727_0165 or bxe:Bxe_C1266 or lca:LSEI_2787

39. 3alpha,7alpha-Dihydroxy-5beta-cholestan-26-al:NAD+ oxidoreductase (rxn33557_c), EC 1.2.1.3
   H2O + NAD + 3alpha,7alpha-Dihydroxy-5beta-cholestan-26-al ⇌ 3alpha,7alpha-Dihydroxy-5beta-cholestanate + NADH + 2 H+  (cytosol)
   Genes: cohn:KCTCHS21_47560

40. (S)-2-Acetolactate pyruvate-lyase (carboxylating) (rxn34626_c), EC 2.2.1.6
   2-Hydroxyethyl-ThPP + Pyruvate ⇌ TPP + (2S)-2-hydroxy-2-methyl-3-oxobutanoate  (cytosol)
   Genes: coh:EAV92_16965 or pib:BBD41_12245 or cohn:KCTCHS21_15400 or ccl:Clocl_4066 or coh:EAV92_16960 or cohn:KCTCHS21_15390

41. (S)-2-Aceto-2-hydroxybutanoate pyruvate-lyase (carboxylating) (rxn31792_c), EC 2.2.1.6
   2-Oxobutyrate + 2-Hydroxyethyl-ThPP ⇌ TPP + 2-Aceto-2-hydroxybutanoate  (cytosol)
   Genes: coh:EAV92_16965 or pib:BBD41_12245 or cohn:KCTCHS21_15400 or ccl:Clocl_4066 or coh:EAV92_16960 or cohn:KCTCHS21_15390

42. 2-Acetolactate pyruvate-lyase (carboxylating) (rxn33391_c), EC 2.2.1.6
   Pyruvate + 2-Hydroxyethyl-ThPP ⇌ TPP + ALCTT  (cytosol)
   Genes: coh:EAV92_16965 or pib:BBD41_12245 or cohn:KCTCHS21_15400 or ccl:Clocl_4066 or coh:EAV92_16960 or cohn:KCTCHS21_15390

43. ATP:adenylylsulfate 3'-phosphotransferase (rxn03372_c), EC 2.7.1.25
   ATP + Adenylylselenate ⇌ 3'-Phosphoadenylylselenate + ADP + H+  (cytosol)
   Genes: geb:GM18_0968 or bic:LMTR13_03575 or rpc:RPC_4017 or nio:NITINOP_1277 or sno:Snov_3279 or pmob:HG718_01310 or boi:BLM15_06860 or xau:Xaut_1400

44. Fructokinase (rxn33497_c), EC 2.7.1.1, 2.7.1.4
   ATP + D-Fructose ⇌ ADP + H+ + D-fructose-6-phosphate  (cytosol)
   Genes: cohn:KCTCHS21_52020 or pof:GS400_07140 or plut:EI981_18625

45. Alpha-Amylase, Amy3, Putative / 1,4-Alpha-D-Glucan Glucanohydrolase, Putative (rxn31228_c), EC 3.2.1.1
   Starch ⇌ Dextrin  (cytosol)
   Genes: rgu:A4W93_16905 or pri:PRIO_4163 or lfb:C1X05_08485 or coh:EAV92_12310 or pta:HPL003_21345 or badl:BADO_1639 or pmw:B2K_08955

46. CTP:tRNA cytidylyltransferase (rxn16221_c), EC 2.7.7.72
   CTP + tRNA with a 3' cytidine ⇌ tRNA with a 3' CC + PPi + H+  (cytosol)
   Genes: cohn:KCTCHS21_26330 or afu:AF_0410

47. ATP:tRNA adenylyltransferase (rxn16223_c), EC 2.7.7.72
   tRNA with a 3' CC + ATP ⇌ tRNA with a 3' CCA end + PPi + H+  (cytosol)
   Genes: cohn:KCTCHS21_26330 or afu:AF_0410

48. Methanol Hydrogen Peroxide Oxidoreductase (rxn31397_c), EC 1.11.1.21, 1.11.1.6, 1.11.1.7
   H2O2 + Methanol → 2 H2O + Formaldehyde  (cytosol)
   Genes: pkb:B4V02_11955 or plut:EI981_12970 or spsy:AZE41_07105 or rsa:RSal33209_0845

49. dTDPglucose 4-epimerase (rxn32605_c), EC 5.1.3.2
   dTDPglucose ⇌ dTDP-galactose  (cytosol)
   Genes: cohn:KCTCHS21_46900 or bsol:FSW04_18620 or dlu:A6035_11985 or pprt:ET464_16630 or sali:L593_04845 or erf:FIU90_05980 or ptl:AOT13_01410 or dae:Dtox_2851

50. Monocarboxylic acid amide amidohydrolase (rxn06522_c), EC 3.5.1.4
   Monocarboxylic acid amide + H2O ⇌ Carboxylic acid + NH3  (cytosol)
   Genes: paeq:R50912_07745 or pjd:Pjdr2_0528 or pbd:PBOR_08505 or vei:Veis_0353 or fbt:D770_25305 or lagg:B0E33_10030 or paej:H70737_07045

51. Dihydrolipoyllysine-Residue (2-Methylpropanoyl)Transferase, Isovaleryl-Coa Forming (rxn35539_c), EC 2.3.1.168
   S-(3-Methylbutanoyl)-dihydrolipoamide + CoA ⇌ Isovaleryl-CoA + Dihydrolipoamide  (cytosol)
   Genes: cohn:KCTCHS21_25060

52. Dihydrolipoamide Dehydrogenase (rxn38078_c), EC 1.8.1.4
   Dihydrolipoamide + NAD ⇌ Lipoamide + NADH + H+  (cytosol)
   Genes: bmee:DK62_1654 or cohn:KCTCHS21_25030 or cohn:KCTCHS21_30850

53. 3-Methyl-2-Oxobutanoate:Lipoamide Oxidoreductase(Decarboxylating And Acceptor-2-Methylpropanoylating) (rxn30541_c), EC 1.2.4.4
   H+ + 3-Methyl-2-oxobutanoate + Lipoamide → CO2 + S-(2-Methylpropionyl)-dihydrolipoamide  (cytosol)
   Genes: phm:PSMK_10410 or cohn:KCTCHS21_25050 or cohn:KCTCHS21_25040 or app:CAP2UW1_1243 or sta:STHERM_c19760

54. 2-oxoisovalerate dehydrogenase, putative / 3-methyl-2-oxobutanoate dehydrogenase, putative / branched-chain alpha-keto acid dehydrogenase E1 alpha subunit, putative (rxn31250_c), EC 1.2.4.4
   2-Oxo-3-methylvalerate + H+ + Lipoamide ⇌ CO2 + S-(2-Methylbutanoyl)-dihydrolipoamide  (cytosol)
   Genes: phm:PSMK_10410 or cohn:KCTCHS21_25050 or cohn:KCTCHS21_25040 or app:CAP2UW1_1243 or sta:STHERM_c19760

55. Dihydrolipoyllysine-Residue (2-Methylpropanoyl)Transferase, 2-Methylbutanoyl-Coa Forming (rxn35537_c), EC 2.3.1.168
   S-(2-Methylbutanoyl)-dihydrolipoamide + CoA ⇌ 2-Methylbutyryl-CoA + Dihydrolipoamide  (cytosol)
   Genes: cohn:KCTCHS21_25060

56. PYRUVATEDECARB-RXN (rxn38276_c), EC 1.2.4.1
   Pyruvate + H+ + Lipoamide → S-Acetyldihydrolipoamide + CO2  (cytosol)
   Genes: cohn:KCTCHS21_30830 or cohn:KCTCHS21_30820

57. Melibiose Galactohydrolase (Glc-A) (rxn34775_c)
   H2O + Melibiose ⇌ Galactose + ALPHA-D-GLUCOSE  (cytosol)
   Genes: pmq:PM3016_4088 or plw:D5F53_22755 or cohn:KCTCHS21_24260 or cohn:KCTCHS21_10450 or pri:PRIO_5329 or pkb:B4V02_12530 or pmw:B2K_18925

58. 4-O-beta-D-mannopyranosyl-D-glucopyranose:phosphate alpha-D-mannosyltransferase (rxn16788_c), EC 2.4.1.281
   D-Mannose1-phosphate + ALPHA-D-GLUCOSE → (Glc)1 (Man)1 + Phosphate  (cytosol)
   Genes: coh:EAV92_11230 or rix:RO1_18090 or stq:Spith_0081 or psac:PSM36_3111

59. Protein N6 Octanoyl Lysine Sulfur Sulfurtransferase (rxn31528_c)
   2 S + S-Adenosyl-L-methionine + Protein N6-(octanoyl)lysine ⇌ Protein N6-(lipoyl)lysine + L-Methionine + H+ + 5'-Deoxyadenosine  (cytosol)
   Genes: cohn:KCTCHS21_45450

60. 3'(2'),5'-BISPHOSPHATE-NUCLEOTIDASE-RXN (rxn32810_c), EC 3.1.3.7
   H2O + Adenosine 3-5-bisphosphate → Phosphate + AMP  (cytosol)
   Genes: pola:BXQ17_04400 or cthm:CFE_1540 or kst:KSMBR1_2007 or cohn:KCTCHS21_39410 or cohn:KCTCHS21_37890 or dal:Dalk_2742 or mbas:ALGA_2624

61. N-acyl-L-homoserine-lactone lactonohydrolase (rxn14399_c), EC 3.1.1.81
   N-Acyl-L-homoserine lactone + H2O ⇌ N-Acyl-L-homoserine + H+  (cytosol)
   Genes: lic:LIC_10092 or cwo:Cwoe_1580 or iva:Isova_0276

62. GDP-mannose:D-Glc-beta-(1->4)-Glc-alpha-1-diphospho-ditrans,octacis-undecaprenol 3-alpha-mannosyltransferase (rxn16581_c), EC 2.4.1.252
   D-Glc-beta-(1->4)-Glc-alpha-1-diphospho-ditrans,octacis-undecaprenol + GDP-mannose ⇌ D-Man-alpha-(1->3)-D-Glc-beta-(1->4)-D-Glc-alpha-1-diphospho-ditrans,octacis-undecaprenol + GDP  (cytosol)
   Genes: fes:HER31_17020 or hmc:HYPMC_1765

63. Cellobiose 2-epimerase (rxn15206_c), EC 5.1.3.11
   beta-Cellobiose ⇌ D-Glucosyl-D-mannose  (cytosol)
   Genes: coh:EAV92_11235

64. UDP-N-acetyl-D-glucosamine:protein-O-beta-N-acetyl-D-glucosaminyl transferase (rxn16520_c), EC 2.4.1.255
   [Protein]-L-serine + UDP-N-acetylglucosamine ⇌ [Protein]-3-O-(N-acetyl-D-glucosaminyl)-L-serine + UDP  (cytosol)
   Genes: fmr:Fuma_03294 or kim:G3T16_01750 or palc:A0T30_11260 or pft:JBW_01759

65. Udp Glucose Nad 6 Oxidoreductase (rxn31394_c)
   H2O + NAD + UDP-glucose → NADH + 4 H+ + UDPglucuronate  (cytosol)
   Genes: pbk:Back11_31850 or pjd:Pjdr2_5448 or plut:EI981_14765 or cohn:KCTCHS21_54910 or ppsc:EHS13_08510

66. Alpha-D-Glucuronate:N-Acetyl-Beta-D-Galactosaminyl-(1->4)-Beta-D-Glucuronosyl-Proteoglycan 3-Beta-Glucuronosyltransferase (rxn07241_c), EC 2.4.1.226
   N-Acetyl-beta-D-galactosaminyl-(1->4)-beta-D- glucuronosylproteoglycan + UDPglucuronate ⇌ beta-D-Glucuronosyl-(1->3)-N-acetyl-beta-D-galactosaminyl-(1->4)- beta-D-glucuronosylproteoglycan + UDP  (cytosol)
   Genes: this:HZT40_01820 or ag:BAC00523 or aym:YM304_30210

67. tRNA-guanine:queuine tRNA-ribosyltransferase (rxn06485_c), EC 2.4.2.29
   Base Q + tRNA guanine ⇌ tRNA queuine + Guanine  (cytosol)
   Genes: cohn:KCTCHS21_19570 or psf:PSE_3210

68. Purine-Nucleoside:Phosphate Ribosyltransferase (rxn01684_c), EC 2.4.2.1
   Purine + Ribose 1-phosphate → Nebularine + Phosphate  (cytosol)
   Genes: cohn:KCTCHS21_25230 or apv:Apar_0977 or coh:EAV92_11565

69. 7,8-Dihydrobiopterin:NADP+ oxidoreductase (rxn02132_c), EC 1.1.1.153
   7,8-Dihydrobiopterin + NADP ⇌ Sepiapterin + NADPH + H+  (cytosol)
   Genes: ccro:CMC5_043940

70. Glucose 6-Phosphate Dehydrogenase (G6P-A) (rxn35355_c), EC 1.1.1.49
   NADP + 6-O-phosphonato-alpha-D-glucopyranose ⇌ NADPH + H+ + 6-phospho-D-glucono-1-5-lactone  (cytosol)
   Genes: cohn:KCTCHS21_45750 or pbk:Back11_15560

71. Citrate Oxaloacetate-Lyase (Forming Acetate From The Pro-S Carboxymethyl Group Of Citrate) (rxn00265_c), EC 4.1.3.6
   Citrate ⇌ Acetate + Oxaloacetate  (cytosol)
   Genes: sku:Sulku_1558

72. O3-Acetyl-L-serine acetate-lyase (adding hydrogen sulfide) (rxn33241_c), EC 2.5.1.47, 2.5.1.49
   O-Acetyl-L-serine + H2S2O3 + trdrd ⇌ Acetate + H+ + Sulfite + L-Cysteine + trdox  (cytosol)
   Genes: pfla:Pflav_073950 or clt:CM240_1282 or cohn:KCTCHS21_00820 or coh:EAV92_23875 or cohn:KCTCHS21_17090 or cohn:KCTCHS21_41710 or pjd:Pjdr2_1393 or cohn:KCTCHS21_10320 or coh:EAV92_14015 or sesp:BN6_39490 or pms:KNP414_02498 or thef:E1B22_10555

73. O-Succinylhomoserine (Thiol)-Lyase (rxn32907_c), EC 2.5.1.48
   L-Cysteine + O-Succinyl-L-homoserine → Cystathionine + Succinate + H+  (cytosol)
   Genes: cohn:KCTCHS21_16150

74. UDP-glucose:ditrans,octacis-undecaprenyl-phosphate glucose phosphotransferase (rxn16485_c), EC 2.7.8.31
   (2Z,6Z,10Z,14Z,18Z,22Z,26Z,30Z,34E,38E)-3,7,11,15,19,23,27,31,35,39,43-undecamethyltetratetraconta-2,6,10,14,18,22,26,30,34,38,42-undecaen-1-yl phosphate + UDP-glucose ⇌ alpha-D-Glucopyranosyl-diphospho-ditrans,octacis-undecaprenol + UMP  (cytosol)
   Genes: hni:W911_04430

75. Acetaldehyde oxime hydro-lyase (rxn02030_c), EC 4.99.1.5
   Aldoxime ⇌ R-CN + H2O  (cytosol)
   Genes: noh:G5V57_16060

76. Atp:L-Selenomethione S-Adenosyltransferase (rxn03264_c), EC 2.5.1.6
   H2O + ATP + Selenomethionine ⇌ Se-Adenosylselenomethionine + Phosphate + PPi + H+  (cytosol)
   Genes: cohn:KCTCHS21_55640

77. R05659 (rxn15544_c)
   2-Inosose → D-2,3-Diketo 4-deoxy-epi-inositol + H2O  (cytosol)
   Genes: pue:FV140_21405 or pih:UB51_23660 or fbt:D770_23920

78. Se-Adenosylselenohomocysteine hydrolase (rxn03378_c), EC 3.3.1.1
   Se-Adenosylselenohomocysteine + H2O ⇌ Selenohomocysteine + Adenosine  (cytosol)
   Genes: cohn:KCTCHS21_40860

79. 4a-hydroxytetrahydrobiopterin hydro-lyase (rxn03236_c), EC 4.2.1.96
   4a-Hydroxytetrahydrobiopterin ⇌ Dihydrobiopterin + H2O  (cytosol)
   Genes: cohn:KCTCHS21_01900

80. 1.3.1.10-RXN (rxn37889_c), EC 1.3.1.104, 1.3.1.39
   Acyl-[acyl-carrier protein] + NADP ⇌ trans-2,3-Dehydroacyl-[acyl-carrier protein] + NADPH + H+  (cytosol)
   Genes: cohn:KCTCHS21_51370

81. GDP-mannose:GlcA-beta-(1->2)-D-Man-alpha-(1->3)-D-Glc-beta-(1->4)-D-Glc-alpha-1-diphospho-ditrans,octacis-undecaprenol 4-beta-mannosyltransferase (rxn16582_c), EC 2.4.1.251
   D-GlcA-beta-(1->2)-D-Man-alpha-(1->3)-D-Glc-beta-(1->4)-D-Glc-alpha-1-diphospho-ditrans,octacis-undecaprenol + GDP-mannose ⇌ D-Man-beta-(1,4)- GlcA-beta-(1,2)-D-Man-alpha-(1,3)-D-Glc-beta-(1,4)-Glc-alpha-1-diphosphoundecaprenol + GDP  (cytosol)
   Genes: lep:Lepto7376_0846

82. ATP:N-acetyl-D-glucosamine 1-phosphotransferase (rxn15882_c), EC 2.7.1.162
   ATP + N-Acetyl-beta-D-glucosamine ⇌ 2-acetamido-2-deoxy-1-O-phosphonato-alpha-D-glucopyranose + ADP + H+  (cytosol)
   Genes: mro:MROS_1678 or ngl:RG1141_CH40130

83. D-glucitol:NADP+ oxidoreductase (rxn05085_c), EC 1.1.1.289
   NADP + Sorbitol ⇌ L-Sorbose + NADPH + H+  (cytosol)
   Genes: spsy:AZE41_19100

84. 6-Phospho-Beta-D-Glucosyl-(1->4)-D-Glucose 6-Phosphoglucohydrolase (rxn15078_c), EC 3.2.1.86
   cellobiose 6-phoshate + H2O ⇌ beta-D-Glucose + beta-D-Glucose 6-phosphate  (cytosol)
   Genes: cohn:KCTCHS21_57000

85. Plastoquinol:oxidized-plastocyanin oxidoreductase (rxn12059_c), EC 1.10.9.1
   Plastoquinol-9 + 2 Oxidized plastocyanin ⇌ Plastoquinone A + 2 Reduced plastocyanin + 2 H+  (cytosol)
   Genes: cpc:Cpar_1735 or fco:FCOL_02100

86. Plastoquinol:oxidized-plastocyanin oxidoreductase (rxn11995_c), EC 1.10.9.1
   Plastoquinol-1 + 2 Oxidized plastocyanin ⇌ Plastoquinone-1 + 2 H+ + 2 Reduced plastocyanin  (cytosol)
   Genes: cpc:Cpar_1735 or fco:FCOL_02100

87. Os03g0599800 protein (rxn21936_c), EC 5.4.99.30
   UDP-L-arabinofuranose ⇌ UDP-L-arabinose  (cytosol)
   Genes: atm:ANT_29290

88. 4-(phosphonooxy)threonine:NAD oxidoreductase (rxn11663_c), EC 1.1.1.262
   NAD + 4-(Phosphonooxy)-threonine → NADH + CO2 + 3-Amino-2-oxopropyl phosphate  (cytosol)
   Genes: rhj:HZY79_12550

89. Dinucleotide nucleotidohydrolase (rxn05763_c), EC 3.6.1.9
   Dinucleotide + H2O ⇌ 2 Mononucleotide + 2 H+  (cytosol)
   Genes: nah:F5544_28270

90. Udp-N-Acetyl-D-Galactosamine:D-Glucuronyl-N-Acetyl-1,3-Beta-D-Galactosaminylproteoglycan Beta-1,4-N-Acetylgalactosaminyltransferase (rxn06741_c), EC 2.4.1.175
   D-Glucuronyl-N-acetyl-1,3-beta-D-galactosaminylproteoglycan + UDP-N-acetyl-D-galactosamine ⇌ N-Acetyl-beta-D-galactosaminyl-1,4-beta-D-glucuronyl-N-acetyl-1,3- beta-D-galactosaminylproteoglycan + UDP  (cytosol)
   Genes: this:HZT40_01820 or ag:BAC00523 or aym:YM304_30210

91. Histidinol dehydrogenase (rxn28381_c), EC 1.1.1.23
   H2O + 2 NAD + L-Histidinol ⇌ 2 NADH + 3 H+ + L-Histidine  (cytosol)
   Genes: cohn:KCTCHS21_05000

92. 2-Propyn-1-al:NAD+ oxidoreductase (rxn32956_c), EC 1.2.1.3
   2-Propyn-1-al + H2O + NAD ⇌ Propynoate + NADH + 2 H+  (cytosol)
   Genes: cohn:KCTCHS21_47560

93. Malate Oxidase (rxn20161_c), EC 1.1.3.3
   O2 + L-Malate → H2O2 + Oxaloacetate  (cytosol)
   Genes: anx:ACH33_00305

94. [enzyme]-S-sulfanylcysteine:tRNA-uridine sulfurtransferase(ATP-hydrolysing) (rxn14132_c), EC 2.8.1.4
   tRNA uridine + C15812 + ATP ⇌ tRNA containing s2U + C15811 + PPi + AMP  (cytosol)
   Genes: cohn:KCTCHS21_42270

95. Dolichyl-phosphate-D-mannose:protein O-D-mannosyltransferase (rxn11590_c), EC 2.4.1.109
   Protein serine + Dolichyl phosphate D-mannose ⇌ O-D-Mannosylprotein + H+ + Dolichyl phosphate  (cytosol)
   Genes: cohn:KCTCHS21_46950

96. precorrin-6Y C5,15-methyltransferase (decarboxylating) (rxn04051_c), EC 2.1.1.132
   2 S-Adenosyl-L-methionine + Cobalt-precorrin 6B ⇌ Cobalt-precorrin 8 + CO2 + 2 S-Adenosyl-homocysteine + H+  (cytosol)
   Genes: meto:CIT02_01175

97. Sodium Pump (rxn18910_c), EC 3.6.3.9, 7.2.2.l
   H2O [extracellular] + 2 K+ [extracellular] + 3 Na+ [extracellular] + ATP [cytosol] ⇌ 2 K+ [cytosol] + 3 Na+ [cytosol] + ADP [cytosol] + Phosphate [cytosol] + H+ [cytosol]

98. diacylglycerol kinase (n-C16:0) (rxn34879_c), EC 2.7.1.107
   1,2-Diacyl-sn-glycerol dihexadecanoyl + ATP ⇌ 1,2-dihexadecanoyl-sn-glycerol 3-phosphate + ADP  (cytosol)

99. CDP-Diacylglycerol pyrophostatase (n-C16:0) (rxn08202_c), EC 3.6.1.26
   CDP-1,2-dihexadecanoylglycerol + H2O ⇌ CMP + H+ + 1,2-dihexadecanoyl-sn-glycerol 3-phosphate  (cytosol)

100. myristoyl-UDP-glucosyltransferase (monoglucosyl) (rxn10281_c)
   1,2-Diacyl-sn-glycerol ditetradecanoyl + UDP-glucose ⇌ Monoglucosyl-1,2 dimyristoylglycerol + UDP  (cytosol)

101. myristoyl-UDP-glucosyltransferase (diglucosyl) (rxn10272_c)
   UDP-glucose + Monoglucosyl-1,2 dimyristoylglycerol ⇌ UDP + Diglucosyl-1,2 dimyristoylglycerol  (cytosol)

102. mevalonate kinase (ctp) (rxn09616_c)
   CTP + Mevalonic acid ⇌ H+ + CDP + 5-phosphomevalonate  (cytosol)

103. 2-Methylpropanoyl-CoA CoA-carbonylmutase (rxn00877_c), EC 5.4.99.13
   Isobutyryl-CoA ⇌ Butyryl-CoA  (cytosol)

104. RNA transcription (rna_rxn)
   0.5 CTP + 0.5 UTP + 2 ATP + 0.5 GTP + H2O → RNA transcription + 2 ADP + 2 Phosphate + PPi  (cytosol)

105. Teichoic acid biosynthesis (teichoicacid_rxn)
   N-Acetyl-beta-D-mannosaminyl-1,4-N-acetyl-D- glucosaminyldiphosphoundecaprenol + CDPglycerol → Teichoic acid + CMP  (cytosol)

106. Gram positive cell wall biosynthesis (GmPos_cellwall)
   1.5 generic peptidoglycan (mass) + 0.05 Teichoic acid → Cell Wall polymer  (cytosol)

107. DNA replication (dna_rxn)
   dATP + 0.5 dCTP + TTP + 0.5 dGTP + 4 ATP + H2O → DNA replication + 4 ADP + 4 Phosphate + PPi  (cytosol)

108. alcohol dehydrogenase [NAD(P)+] (rxn36077_c), EC 1.1.1.71
   Fenchyl alcohol + NAD + H+ ⇌ NADH + (S)-(-)-Citronellal  (cytosol)

109. Aldehyde Dehydrogenase [Nad(P)+] (rxn36504_c), EC 1.2.1.5
   (S)-(-)-Citronellal + H2O + NAD ⇌ NADH + Decanoate  (cytosol)

110. Peptidoglycan synthesis (peptidoglycan_rxn)
   Undecaprenyl-diphospho-N-acetylmuramoyl-(N-acetylglucosamine)-L-alanyl-gamma-D-glutamyl-L-lysyl-D-alanyl-D-alanine + Undecaprenyl-diphospho-N-acetylmuramoyl--N-acetylglucosamine-L-ala-D-glu-meso-2-6-diaminopimeloyl-D-ala-D-ala + 4 ATP + H2O → generic peptidoglycan (mass) + Bactoprenyl diphosphate + 0.5 D-Alanine + 4 ADP + 4 Phosphate  (cytosol)

111. palmitoyl-UDP-glucosyltransferase (monoglucosyl) (rxn10280_c)
   UDP-glucose + 1,2-Diacyl-sn-glycerol dihexadecanoyl ⇌ UDP + Monoglucosyl-1,2 dipalmitoylglycerol  (cytosol)

112. palmitoyl-UDP-glucosyltransferase (diglucosyl) (rxn10271_c)
   Monoglucosyl-1,2 dipalmitoylglycerol + UDP-glucose ⇌ Diglucosyl-1,2 dipalmitoylglycerol + UDP  (cytosol)

113. Cytochrome C Oxidase (rxn33884_c), EC 1.7.2.1, 1.9.3.1
   4 Cytochrome c2+ + O2 + 4 H+ ⇌ 4 Cytochrome c3+ + 2 H2O  (cytosol)
   Genes: cohn:KCTCHS21_42860 or hyl:LPB072_19110 or cohn:KCTCHS21_08860 or coh:EAV92_07995 or tsa:AciPR4_2603 or coh:EAV92_08005 or cohn:KCTCHS21_08870 or baci:B1NLA3E_08310 or cohn:KCTCHS21_15820 or coh:EAV92_07990 or pof:GS400_18245 or pof:GS400_18240 or cohn:KCTCHS21_08880

114. Nitrite:(acceptor) oxidoreductase (rxn14173_c), EC 1.7.99.4
   H2O + Nitrite + 2 Cytochrome c3+ ⇌ Nitrate + 3 H+ + 2 Cytochrome c2+  (cytosol)
   Genes: pmq:PM3016_1728 or pmq:PM3016_750

115. cardiolipin hydrolase (periplasm, n-C18:0) (rxn08224_c)
   cardiolipin tetraoctadecanoyl + H2O ⇌ 1,2-dioctadecanoyl-sn-glycerol 3-phosphate + Phosphatidylglycerol dioctadecanoyl  (cytosol)

116. cardiolipin synthase (periplasmic, n-C18:0) (rxn08231_c)
   2 Phosphatidylglycerol dioctadecanoyl ⇌ Glycerol + cardiolipin tetraoctadecanoyl  (cytosol)